# Salivary secretion - Crocuta crocuta (spotted hyena)
KEGG pathway ccru04970
Organism: Crocuta crocuta (spotted hyena) (Eukaryotes > Animals > Mammals > Carnivora)
Projected from a reference pathway through KEGG orthologs, so not all of it need apply to this organism.
Only part of this genome's gene assignments is listed here.
Class: Organismal Systems > Digestive system

Interactions and regulation (reference wiring, genes placed by orthology)
* Key: -> activation, -| inhibition, => induced expression, =| repressed expression, --- binding, -+- dissociation, ..> indirect effect, -/- lost interaction, ... state change.
* L-Noradrenaline -> ADRB1; ADRA1A/ADRA1B/ADRA1D
* ADRB1 -> 144243261 [GNAS]
* 144243261 [GNAS] -> ADCY1 group (ADCY1, ADCY2, ADCY3, ADCY4, ADCY5, ADCY6, ADCY7, ADCY8, ADCY9)
* ADCY1 group -> 3',5'-Cyclic AMP
* 3',5'-Cyclic AMP -> PRKACA/PRKACB
* PRKACA/PRKACB ..> VAMP2
* ADRA1A/ADRA1B/ADRA1D -> 144227671 [GNAQ]
* 144227671 [GNAQ] -> PLCB1 group (PLCB1, PLCB4, PLCB3, PLCB2)
* PLCB1 group -> Diacylglycerol; D-myo-Inositol 1,4,5-trisphosphate
* Diacylglycerol -> PRKCA/PRKCB/PRKCG
* D-myo-Inositol 1,4,5-trisphosphate -> ITPR1/ITPR2
* Acetylcholine -> CHRM3
* CHRM3 -> 144227671 [GNAQ]
* Calcium cation -> CALML4 group (CALML4, CALM3, CALM2, CALM1, 144226929 [CALM], 144226930 [CALM], 144237282 [CALM])
* Calcium cation ..> KCNMA1
* CALML4 group -> NOS1
* NOS1 -> Nitric oxide
* Nitric oxide -> GUCY1A1/GUCY1B1/144222155 [GUCY1B]
* GUCY1A1/GUCY1B1/144222155 [GUCY1B] -> 3',5'-Cyclic GMP
* 3',5'-Cyclic GMP -> PRKG1/PRKG2
* PRKG1/PRKG2 -> CD38/BST1
* CD38/BST1 -> Cyclic ADP-ribose
* Cyclic ADP-ribose -> RYR3

Genes
* AMY2B (144216661): alpha-amylase [K01176; EC 3.2.1.1]
* CD38 (144220269): ADP-ribosyl cyclase 1 [K01242; EC 3.2.2.6, 2.4.99.20]
* FXYD2 (144242466): sodium/potassium-transporting ATPase subunit gamma (FXYD domain-containing ion transport regulator 2) [K01538]
* ATP1B2 (144217274): sodium/potassium-transporting ATPase subunit beta [K01540]
* ATP1B4 (144225104): sodium/potassium-transporting ATPase subunit beta [K01540]
* ATP1B3 (144225499): sodium/potassium-transporting ATPase subunit beta [K01540]
* ATP1B1 (144229694): sodium/potassium-transporting ATPase subunit beta [K01540]
* CALML4 (144217103): calmodulin [K02183]
* CALM3 (144217460): calmodulin [K02183]
* CALM2 (144219222): calmodulin [K02183]
* 144226929: calmodulin [K02183]
* 144226930: calmodulin [K02183]
* 144237282: calmodulin [K02183]
* CALM1 (144245546): calmodulin [K02183]
* PRKCA (144244983): classical protein kinase C alpha type [K02677; EC 2.7.11.13]
* CHRM3 (144221427): muscarinic acetylcholine receptor M3 [K04131]
* ADRA1A (144244800): adrenergic receptor alpha-1A [K04135]
* ADRA1B (144245389): adrenergic receptor alpha-1B [K04136]
* ADRA1D (144233937): adrenergic receptor alpha-1D [K04137]
* ADRB1 (144244270): adrenergic receptor beta-1 [K04141]
* PRKACA (144232647): protein kinase A [K04345; EC 2.7.11.11]
* PRKACB (144237388): protein kinase A [K04345; EC 2.7.11.11]
* 144243261: neuroendocrine secretory protein 55-like [K04632]
* 144227671: guanine nucleotide-binding protein G(q) subunit alpha [K04634]
* KCNMA1 (144217021): potassium large conductance calcium-activated channel subfamily M alpha member 1 [K04936]
* ITPR1 (144231304): inositol 1,4,5-triphosphate receptor type 1 [K04958]
* ITPR2 (144240273): inositol 1,4,5-triphosphate receptor type 2 [K04959]
* RYR3 (144237923): ryanodine receptor 3 [K04963]
* SLC9A1 (144241143): solute carrier family 9 (sodium/hydrogen exchanger), member 1 [K05742]
* ATP2B2 (144221106): P-type Ca2+ transporter type 2B [K05850; EC 7.2.2.10]
* ATP2B3 (144236027): P-type Ca2+ transporter type 2B [K05850; EC 7.2.2.10]
* ATP2B4 (144238332): P-type Ca2+ transporter type 2B [K05850; EC 7.2.2.10]
* ATP2B1 (144238458): P-type Ca2+ transporter type 2B [K05850; EC 7.2.2.10]
* PLCB1 (144219189): phosphatidylinositol phospholipase C, beta [K05858; EC 3.1.4.11]
* PLCB4 (144219198): phosphatidylinositol phospholipase C, beta [K05858; EC 3.1.4.11]
* PLCB3 (144227830): phosphatidylinositol phospholipase C, beta [K05858; EC 3.1.4.11]
* PLCB2 (144231817): phosphatidylinositol phospholipase C, beta [K05858; EC 3.1.4.11]
* PRKG1 (144224306): cGMP-dependent protein kinase 1 [K07376; EC 2.7.11.12]
* ADCY1 (144232996): adenylate cyclase 1 [K08041; EC 4.6.1.1]
* ADCY2 (144219446): adenylate cyclase 2 [K08042; EC 4.6.1.1]
* ADCY3 (144239861): adenylate cyclase 3 [K08043; EC 4.6.1.1]
* ADCY4 (144236771): adenylate cyclase 4 [K08044; EC 4.6.1.1]
* ADCY5 (144234334): adenylate cyclase 5 [K08045; EC 4.6.1.1]
* ADCY6 (144222713): adenylate cyclase 6 [K08046; EC 4.6.1.1]
* ADCY7 (144220895): adenylate cyclase 7 [K08047; EC 4.6.1.1]
* ADCY8 (144219891): adenylate cyclase 8 [K08048; EC 4.6.1.1]
* ADCY9 (144230301): adenylate cyclase 9 [K08049; EC 4.6.1.1]
* SLC12A2 (144235308): solute carrier family 12 (sodium/potassium/chloride transporter), member 2 [K10951]
* GUCY1A1 (144237262): guanylate cyclase soluble subunit alpha [K12318; EC 4.6.1.2]
* 144222155: guanylate cyclase soluble subunit beta [K12319; EC 4.6.1.2]
* GUCY1B1 (144237273): guanylate cyclase soluble subunit beta [K12319; EC 4.6.1.2]
* NOS1 (144233198): nitric-oxide synthase, brain [K13240; EC 1.14.13.39]
* VAMP2 (144217195): vesicle-associated membrane protein 2 [K13504]
* SLC4A2 (144229100): solute carrier family 4 (anion exchanger), member 2 [K13855]
* 144237803: mucin-5 [K13908]
* MUC5AC (144237813): mucin-5 [K13908]
* CAMP (144242269): cathelicidin antimicrobial peptide [K13916]
* BST1 (144220285): ADP-ribosyl cyclase 2 [K18152; EC 3.2.2.6, 2.4.99.20]
* PRKG2 (144240432): cGMP-dependent protein kinase 2 [K19477; EC 2.7.11.12]
* PRKCB (144228651): classical protein kinase C beta type [K19662; EC 2.7.11.13]
* PRKCG (144225799): classical protein kinase C gamma type [K19663; EC 2.7.11.13]
